CTP biosynthesis via de novo pathway in Psychromicrobium silvestre

Class: Pyrimidine metabolism. Proteins placed by automatic annotation (unreviewed entries).

Sub-pathway: UDP from UMP (UMPK route)
Step 1 of 1: UMP kinase (EC 2.7.4.22). Genes: pyrH (FHU41_002917, A0A7Y9S9W8)
  UMP + ATP = UDP + ADP [RHEA:24400]

Sub-pathway: CTP from UDP
Step 2 of 2: CTP synthase (glutamine hydrolyzing) (EC 6.3.4.2). Genes: pyrG (FHU41_000061, A0A7Y9LQQ3)
  UTP + L-glutamine + ATP + H2O = CTP + L-glutamate + ADP + phosphate + 2 H(+) [RHEA:26426]
  UTP + NH4(+) + ATP = CTP + ADP + phosphate + 2 H(+) [RHEA:16597]
  L-glutamine + H2O = L-glutamate + NH4(+) [RHEA:15889]
